Arginine and proline metabolism - Crassaminicella profunda
KEGG pathway cprf00330
Organism: Crassaminicella profunda (Prokaryotes > Bacteria > Clostridia > Crassaminicella)
Projected from a reference pathway through KEGG orthologs, so not all of it need apply to this organism.
Class: Metabolism > Amino acid metabolism

## Polyamine biosynthesis, arginine => agmatine => putrescine => spermidine (module M00133, complete in this genome)
1) L-Arginine => Agmatine. L-Arginine <=> Agmatine + CO2 (R00566, EC 4.1.1.19). Catalysed by arginine decarboxylase: K7H06_12170.
2) Agmatine => Putrescine. Agmatine + H2O <=> Putrescine + Urea (R01157, EC 3.5.3.11). Catalysed by agmatinase: speB (K7H06_12150).
3) New starting compound: S-Adenosyl-L-methionine => S-Adenosylmethioninamine. S-Adenosyl-L-methionine + H+ <=> S-Adenosylmethioninamine + CO2 (R00178, EC 4.1.1.50). Catalysed by S-adenosylmethionine decarboxylase: speD (K7H06_05615), speD (K7H06_12160).
4) S-Adenosylmethioninamine + Putrescine => Spermidine. S-Adenosylmethioninamine + Putrescine <=> 5'-Methylthioadenosine + Spermidine (R01920, EC 2.5.1.16). Catalysed by spermidine synthase: speE (K7H06_12155).

## Proline biosynthesis, glutamate => proline (module M00015, complete in this genome)
1) L-Glutamate => L-Glutamyl 5-phosphate. ATP + L-Glutamate <=> ADP + L-Glutamyl 5-phosphate (R00239, EC 2.7.2.11). Catalysed by glutamate 5-kinase: proB (K7H06_07815).
2) L-Glutamyl 5-phosphate => L-Glutamate 5-semialdehyde. L-Glutamate 5-semialdehyde + Orthophosphate + NADP+ <=> L-Glutamyl 5-phosphate + NADPH + H+ (R03313, EC 1.2.1.41). Catalysed by glutamate-5-semialdehyde dehydrogenase: K7H06_07810.
3) L-Glutamate 5-semialdehyde <=> (S)-1-Pyrroline-5-carboxylate. L-Glutamate 5-semialdehyde <=> (S)-1-Pyrroline-5-carboxylate + H2O (R03314). Non-enzymatic.
4) (S)-1-Pyrroline-5-carboxylate <=> L-Proline. L-Proline + NADP+ <=> (S)-1-Pyrroline-5-carboxylate + NADPH + H+ (R01251, EC 1.5.1.2). Catalysed by pyrroline-5-carboxylate reductase: proC (K7H06_19490).

## Further reactions
(S)-1-Pyrroline-5-carboxylate <=> L-Proline. L-Proline + NAD+ <=> (S)-1-Pyrroline-5-carboxylate + NADH + H+ (R01248, EC 1.5.1.2). Catalysed by pyrroline-5-carboxylate reductase: proC.
L-Glutamate 5-semialdehyde => L-Glutamate. L-Glutamate 5-semialdehyde + NADP+ + H2O <=> L-Glutamate + NADPH + H+ (R13148, EC 1.2.1.88). Catalysed by 1-pyrroline-5-carboxylate dehydrogenase: pruA (K7H06_19465).
L-Arginine => L-Ornithine. L-Arginine + H2O <=> L-Ornithine + Urea (R00551, EC 3.5.3.1). Catalysed by arginase: rocF (K7H06_01150).
4-Guanidinobutanamide => 4-Guanidinobutanoate. 4-Guanidinobutanamide + H2O <=> 4-Guanidinobutanoate + Ammonia (R03180, EC 3.5.1.4). Catalysed by amidase: K7H06_03990.
Putrescine => N-Acetylputrescine. Acetyl-CoA + Putrescine <=> CoA + N-Acetylputrescine (R01154, EC 2.3.1.57). Catalysed by diamine N-acetyltransferase: K7H06_14010.
L-Glutamate 5-semialdehyde => L-Glutamate. L-Glutamate 5-semialdehyde + NAD+ + H2O <=> L-Glutamate + NADH + H+ (R00245, EC 1.2.1.88). Catalysed by 1-pyrroline-5-carboxylate dehydrogenase: pruA.
(S)-1-Pyrroline-5-carboxylate => L-Glutamate. (S)-1-Pyrroline-5-carboxylate + NAD+ + 2 H2O <=> L-Glutamate + NADH + H+ (R00707, EC 1.2.1.88). Catalysed by 1-pyrroline-5-carboxylate dehydrogenase: pruA.
L-1-Pyrroline-3-hydroxy-5-carboxylate => Hydroxyproline. Hydroxyproline + NAD+ <=> L-1-Pyrroline-3-hydroxy-5-carboxylate + NADH + H+ (R03291, EC 1.5.1.2). Catalysed by pyrroline-5-carboxylate reductase: proC.
Hydroxyproline => (S)-1-Pyrroline-5-carboxylate. Hydroxyproline <=> (S)-1-Pyrroline-5-carboxylate + H2O (R11819, EC 4.2.1.172). Catalysed by trans-4-hydroxy-L-proline dehydratase: K7H06_19485.
L-1-Pyrroline-3-hydroxy-5-carboxylate => Hydroxyproline. Hydroxyproline + NADP+ <=> L-1-Pyrroline-3-hydroxy-5-carboxylate + NADPH + H+ (R03293, EC 1.5.1.2). Catalysed by pyrroline-5-carboxylate reductase: proC.
L-4-Hydroxyglutamate semialdehyde => L-erythro-4-Hydroxyglutamate. L-erythro-4-Hydroxyglutamate + NADH + H+ <=> L-4-Hydroxyglutamate semialdehyde + NAD+ + H2O (R05051, EC 1.2.1.88). Catalysed by 1-pyrroline-5-carboxylate dehydrogenase: pruA.
L-erythro-4-Hydroxyglutamate => (4R)-4-Hydroxy-2-oxoglutarate. L-erythro-4-Hydroxyglutamate + 2-Oxoglutarate <=> (4R)-4-Hydroxy-2-oxoglutarate + L-Glutamate (R05052, EC 2.6.1.1). Catalysed by aspartate aminotransferase: K7H06_00630, K7H06_01290, K7H06_10725; aspartate aminotransferase: K7H06_02560.
L-1-Pyrroline-3-hydroxy-5-carboxylate => L-erythro-4-Hydroxyglutamate. L-1-Pyrroline-3-hydroxy-5-carboxylate + NAD+ + 2 H2O <=> L-erythro-4-Hydroxyglutamate + NADH + H+ (R04444, EC 1.2.1.88). Catalysed by 1-pyrroline-5-carboxylate dehydrogenase: pruA.
L-1-Pyrroline-3-hydroxy-5-carboxylate => L-erythro-4-Hydroxyglutamate. L-1-Pyrroline-3-hydroxy-5-carboxylate + NADP+ + 2 H2O <=> L-erythro-4-Hydroxyglutamate + NADPH + H+ (R04445, EC 1.2.1.88). Catalysed by 1-pyrroline-5-carboxylate dehydrogenase: pruA.
L-Proline <=> D-Proline (R01255, EC 5.1.1.4). Catalysed by proline racemase: K7H06_11760.
D-Proline => 5-Aminopentanoate. 5-Aminopentanoate <=> D-Proline (R02825, EC 1.4.1.12). Catalysed by 2,4-diaminopentanoate dehydrogenase: K7H06_09005.

## Other genes on the map
K7H06_12755: hypothetical protein [K28013; EC 4.3.1.12]

## Modules complete in this genome
Polyamine biosynthesis, arginine => agmatine => putrescine => spermidine (M00133)
Proline biosynthesis, glutamate => proline (M00015)
